Transport, Outer Membrane Porin in Nocardiopsis xinjiangensis YIM 90004
Subsystem of EMBL GEMs Nocardiopsis xinjiangensis YIM 90004, a genome-scale metabolic model of Nocardiopsis xinjiangensis YIM 90004. It holds 70 reactions and 3 genes.
The model file names no subsystems; reactions are grouped by the subsystem or pathway that their identifiers have in BiGG, VMH, KEGG or MetaCyc, so a group may be only a fragment of its pathway.

reaction | equation | compartment | EC | gene rule | PMID
5DGLCNtex: 5-Dehydro-D-gluconate transport via diffusion (extracellular to periplasm) | 5-Dehydro-D-gluconate [extracellular space] <-> 5-Dehydro-D-gluconate [periplasm] | several | - | - | -
ACtex: Acetate transport via diffusion (extracellular to periplasm) | Acetate [extracellular space] <-> Acetate [periplasm] | several | - | WP_017609577.1 | -
ADEtex: Adenine transport via diffusion (extracellular to periplasm) | Adenine [extracellular space] <-> Adenine [periplasm] | several | - | - | -
ASO3tex: Arsenite transport via diffusion (extracellular to periplasm) | Arsenite [extracellular space] <-> Arsenite [periplasm] | several | - | - | -
ASPtex: L-aspartate transport via diffusion (extracellular to periplasm) | L-Aspartate [extracellular space] <-> L-Aspartate [periplasm] | several | - | - | -
BUTSO3tex: Butanesulfonate transport via diffusion (extracellular to periplasm) | Butanesulfonate [extracellular space] <-> Butanesulfonate [periplasm] | several | - | WP_017609577.1 | -
BUTtex: Butyrate transport via diffusion (extracellular to periplasm) | Butyrate (n-C4:0) [extracellular space] <-> Butyrate (n-C4:0) [periplasm] | several | - | WP_017609577.1 | -
CA2tex: Calcium (Ca+2) transport via diffusion (extracellular to periplasm) | Calcium [extracellular space] <-> Calcium [periplasm] | several | 3.6.3.8 | WP_017609577.1 | -
CD2tex: Cadmium (Cd+2) transport via diffusion (extracellular to periplasm) | Cadmium [extracellular space] <-> Cadmium [periplasm] | several | - | WP_017609577.1 | -
CGLYtex: L-Cysteinylglycine transport via diffusion (extracellular to periplasm) | Cys-Gly [extracellular space] <-> Cys-Gly [periplasm] | several | - | - | -
CHLtex: Choline transport via diffusion (extracellular to periplasm) | Choline [extracellular space] <-> Choline [periplasm] | several | - | - | -
CITtex: Citrate transport via diffusion (extracellular to periplasm) | Citrate [extracellular space] <-> Citrate [periplasm] | several | - | - | -
CLBtex: Cellobiose transport transport via diffusion extracellular to periplasm | Cellobiose [extracellular space] <-> Cellobiose [periplasm] | several | - | WP_017610829.1 | -
CLBtpp: Cellobiose transport via permease | Cellobiose [periplasm] -> Cellobiose [cytosol] | several | - | - | -
CLtex: Chloride (Cl-1) transport via diffusion (extracellular to periplasm) | Chloride [extracellular space] <-> Chloride [periplasm] | several | - | WP_017609577.1 | -
CO2tex: CO2 transport via diffusion (extracellular to periplasm) | CO2 [extracellular space] <-> CO2 [periplasm] | several | - | WP_017609577.1 | -
COBALT2tex: Cobalt (Co+2) transport via diffusion (extracellular to periplasm) | Co2+ [extracellular space] <-> Co2+ [periplasm] | several | - | WP_017609577.1 | -
CU2tex: Copper (Cu+2) transport via diffusion (extracellular to periplasm) | Cu2+ [extracellular space] <-> Cu2+ [periplasm] | several | - | WP_017609577.1 | -
CYNTtex: Cyanate transport via diffusion (extracellular to periplasm) | Cyanate [extracellular space] <-> Cyanate [periplasm] | several | - | - | -
CYStex: L-cysteine transport via diffusion (extracellular to periplasm) | L-Cysteine [extracellular space] <-> L-Cysteine [periplasm] | several | - | - | -
DALAtex: D-Alanine transport via diffusion (extracellular to periplasm) | D-Alanine [extracellular space] <-> D-Alanine [periplasm] | several | - | - | -
DARBtex: D-arabinose transport via diffusion (extracellular to periplasm) | D Arabinose [extracellular space] <-> D Arabinose [periplasm] | several | - | WP_017610829.1 | -
DCAtex: Decanoate transport via diffusion (extracellular to periplasm) | Decanoate (n-C10:0) [extracellular space] <-> Decanoate (n-C10:0) [periplasm] | several | - | - | -
ETHSO3tex: Ethanesulfonate transport via diffusion (extracellular to periplasm) | Ethanesulfonate [extracellular space] <-> Ethanesulfonate [periplasm] | several | - | WP_017609577.1 | -
ETOHtex: Ethanol transport via diffusion (extracellular to periplasm) | Ethanol [extracellular space] <-> Ethanol [periplasm] | several | - | WP_017609577.1 | -
FE2tex: Iron (II) transport via diffusion (extracellular to periplasm) | Fe2+ [extracellular space] <-> Fe2+ [periplasm] | several | - | WP_017609577.1 | -
FE3tex: Iron (III) transport via diffusion (extracellular to periplasm) | Fe3+ [extracellular space] <-> Fe3+ [periplasm] | several | - | WP_017609577.1 | -
FORtex: Formate transport via diffusion (extracellular to periplasm) | Formate [extracellular space] <-> Formate [periplasm] | several | - | WP_017609577.1 | -
FUMtex: Fumarate transport via diffusion (extracellular to periplasm) | Fumarate [extracellular space] <-> Fumarate [periplasm] | several | - | - | -
GLCURtex: D-glucuronat transport via diffusion (extracellular to periplasm) | D-Glucuronate [extracellular space] <-> D-Glucuronate [periplasm] | several | - | WP_017609577.1 | -
GLNtex: L-glutamine transport via diffusion (extracellular to periplasm) | L-Glutamine [extracellular space] <-> L-Glutamine [periplasm] | several | - | - | -
GLYCtex: Glycerol transport via diffusion (extracellular to periplasm) | Glycerol [extracellular space] <-> Glycerol [periplasm] | several | - | WP_017609577.1 | -
H2Otex: H2O transport via diffusion (extracellular to periplasm) | H2O [extracellular space] <-> H2O [periplasm] | several | - | WP_017609577.1 or WP_026127174.1 (can also be spontaneous) | -
H2tex: Hydrogen transport via diffusion (extracellular to periplasm) | H2 [extracellular space] <-> H2 [periplasm] | several | - | WP_017609577.1 | -
HG2tex: Mercury (Hg+2) transport via diffusion (extracellular to periplasm) | Hg2+ [extracellular space] <-> Hg2+ [periplasm] | several | - | - | -
Htex: Proton transport via diffusion (extracellular to periplasm) | H+ [extracellular space] <-> H+ [periplasm] | several | - | WP_017609577.1 | -
HYXNtex: Hypoxanthine transport via diffusion (extracellular to periplasm) | Hypoxanthine [extracellular space] <-> Hypoxanthine [periplasm] | several | - | WP_017609577.1 | -
ICITtex: Citrate transport via diffusion extracellular to periplasm | Isocitrate [extracellular space] <-> Isocitrate [periplasm] | several | - | - | -
IDONtex: L-idonate transport via diffusion (extracellular to periplasm) | L-Idonate [extracellular space] <-> L-Idonate [periplasm] | several | - | - | -
INSTtex: Inositol transport via diffusion (extracellular to periplasm) | Myo-Inositol [extracellular space] <-> Myo-Inositol [periplasm] | several | - | - | -
ISETACtex: Isethionate transport via diffusion (extracellular to periplasm) | Isethionic acid [extracellular space] <-> Isethionic acid [periplasm] | several | - | WP_017609577.1 | -
Ktex: Potassium transport via diffusion (extracellular to periplasm) | Potassium [extracellular space] <-> Potassium [periplasm] | several | - | WP_017609577.1 | -
LEUtex: L-leucine transport via diffusion (extracellular to periplasm) | L-Leucine [extracellular space] <-> L-Leucine [periplasm] | several | - | WP_017609577.1 | -
LYStex: L-lysine transport via diffusion (extracellular to periplasm) | L-Lysine [extracellular space] <-> L-Lysine [periplasm] | several | - | WP_017609577.1 | -
MEOHtex: Methanol transport via diffusion (extracellular to periplasm) | Methanol [extracellular space] <-> Methanol [periplasm] | several | - | WP_017609577.1 | -
MG2tex: Magnesium (Mg+2) transport via diffusion (extracellular to periplasm) | Magnesium [extracellular space] <-> Magnesium [periplasm] | several | - | WP_017609577.1 | -
MNtex: Manganese (Mn+2) transport via diffusion (extracellular to periplasm) | Mn2+ [extracellular space] <-> Mn2+ [periplasm] | several | - | WP_017609577.1 | -
MSO3tex: Methanesulfonate transport via diffusion (extracellular to periplasm) | Methanesulfonate [extracellular space] <-> Methanesulfonate [periplasm] | several | - | WP_017609577.1 | -
NAtex: Sodium transport via diffusion (extracellular to periplasm) | Sodium [extracellular space] <-> Sodium [periplasm] | several | - | WP_017609577.1 | -
NH4tex: Ammonia transport via diffusion (extracellular to periplasm) | Ammonium [extracellular space] <-> Ammonium [periplasm] | several | - | WP_017609577.1 (can also be spontaneous) | -
NI2tex: Nickel transport via diffusion (extracellular to periplasm) | Nickel [extracellular space] <-> Nickel [periplasm] | several | - | WP_017609577.1 | -
NO2tex: Nitrite transport via diffusion (extracellular to periplasm) | Nitrite [extracellular space] <-> Nitrite [periplasm] | several | - | WP_017609577.1 | -
NO3tex: Nitrate transport via diffusion (extracellular to periplasm) | Nitrate [extracellular space] <-> Nitrate [periplasm] | several | - | WP_017609577.1 | -
OAAtex: Oxaloacetate transport via diffusion extracellular to periplasm | Oxaloacetate [extracellular space] <-> Oxaloacetate [periplasm] | several | 5.3.2.2 | - | -
OCTAtex: Octanoate transport via diffusion (extracellular to periplasm) | Octanoate (n-C8:0) [extracellular space] <-> Octanoate (n-C8:0) [periplasm] | several | - | - | -
OROTtex: Orotate transport via diffusion (extracellular to periplasm) | Orotate [extracellular space] <-> Orotate [periplasm] | several | - | - | -
PItex: Phosphate transport via diffusion (extracellular to periplasm) | Phosphate [extracellular space] <-> Phosphate [periplasm] | several | - | WP_017609577.1 | -
PPAtex: Propionate transport via diffusion | Propionate (n-C3:0) [extracellular space] <-> Propionate (n-C3:0) [periplasm] | several | - | WP_017609577.1 | -
PROGLYtex: L-Prolinylglycine transport via diffusion (extracellular to periplasm) | L-Prolinylglycine [extracellular space] <-> L-Prolinylglycine [periplasm] | several | - | - | -
PROtex: L-proline transport via diffusion (extracellular to periplasm) | L-Proline [extracellular space] <-> L-Proline [periplasm] | several | - | - | -
PYRtex: Pyruvate transport via diffusion (extracellular to periplasm) | Pyruvate [extracellular space] <-> Pyruvate [periplasm] | several | - | WP_017609577.1 | -
RAFFtex: Raffinose transport transport via diffusion extracellular to periplasm | Raffinose [extracellular space] <-> Raffinose [periplasm] | several | - | WP_017610829.1 | -
RIBtex: Ribose transport via diffusion (extracellular to periplasm) | D-Ribose [extracellular space] <-> D-Ribose [periplasm] | several | - | - | -
SKMtex: Shikimate transport via diffusion (extracellular to periplasm) | Shikimate [extracellular space] <-> Shikimate [periplasm] | several | - | - | -
SO4tex: Sulfate transport via diffusion (extracellular to periplasm) | Sulfate [extracellular space] <-> Sulfate [periplasm] | several | - | WP_017609577.1 | -
SULFACtex: Sulfoaceate transport via diffusion (extracellular to periplasm) | Sulfoacetate [extracellular space] <-> Sulfoacetate [periplasm] | several | - | WP_017609577.1 | -
TAURtex: Taurine transport via diffusion (extracellular to periplasm) | Taurine [extracellular space] <-> Taurine [periplasm] | several | - | WP_017609577.1 | -
THRtex: L-threonine transport via diffusion (extracellular to periplasm) | L-Threonine [extracellular space] <-> L-Threonine [periplasm] | several | - | - | -
VALtex: L-valine transport via diffusion (extracellular to periplasm) | L-Valine [extracellular space] <-> L-Valine [periplasm] | several | - | WP_017609577.1 | -
Zn2tex: Zinc (Zn+2) transport via diffusion (extracellular to periplasm) | Zinc [extracellular space] <-> Zinc [periplasm] | several | - | WP_017609577.1 | -

Genes: WP_017609577.1, WP_017610829.1, WP_026127174.1